Organism: Ananas comosus
Source: MapMan bin assignment (PLAZA 5.0)

Metal chelator transporter (3):
- LOC109709232 (probable peptide/nitrate transporter At3g43790)
- LOC109709682 (probable peptide/nitrate transporter At3g43790)
- LOC109719310 (probable peptide/nitrate transporter At3g43790)

Metal chelator transporter (1):
- Aco011988

Phosphate transporter (2):
- Aco015555
- Aco020771

MapMan bin: Solute transport > carrier-mediated transport > MFS superfamily > DHA-1 family
Identifier: 24.2.2.2
Parent bin: Solute transport > carrier-mediated transport > MFS superfamily
Child terms with annotated genes: Solute transport > carrier-mediated transport > MFS superfamily > DHA-1 family > metal chelator transporter (ZIF/TOM) (3); Solute transport > carrier-mediated transport > MFS superfamily > DHA-1 family > metal chelator transporter (TCR) (1); Solute transport > carrier-mediated transport > MFS superfamily > DHA-1 family > phosphate transporter (PHT5) (2)
